MapMan bin: Protein homeostasis > proteolysis > serine peptidase activities > LON-type ATP-dependent protease activities > protease *(LON1/2/3/4)
Species: Solanum tuberosum
Database: MapMan bin assignment (Mercator4 v7, UniTato)
Identifier: 19.3.2.4.2
Parent bin: Protein homeostasis > proteolysis > serine peptidase activities > LON-type ATP-dependent protease activities

Genes assigned to this bin (3):
- Soltu.DM.08G023320
- Soltu.DM.10G012250
- Soltu.DM.10G012270
